Lysosome - Dactylosporangium sp. AC04546
KEGG pathway dact04142
Organism: Dactylosporangium sp. AC04546 (Prokaryotes > Bacteria > Actinomycetota > Dactylosporangium)
Projected from a reference pathway through KEGG orthologs, so not all of it need apply to this organism.
Only part of this genome's gene assignments is listed here.
Class: Cellular Processes > Transport and catabolism

Genes
- KZZ52_38870: ricin-type beta-trefoil lectin domain protein [K01201; EC 3.2.1.45]
- KZZ52_14405: family 20 glycosylhydrolase [K12373; EC 3.2.1.52]
